L-histidine degradation into L-glutamate in Ancylobacter pratisalsi

Class: Amino-acid degradation. Proteins placed by automatic annotation (unreviewed entries).

Sub-pathway: N-formimidoyl-L-glutamate from L-histidine
Step 1 of 3: histidine ammonia-lyase (EC 4.3.1.3). Genes: hutH (G3A50_18500, A0A6P1YR10)
  L-histidine = trans-urocanate + NH4(+) [RHEA:21232]
Step 2 of 3: urocanate hydratase (EC 4.2.1.49). Genes: hutU (G3A50_11455, A0A6P1YM96), hutU (G3A50_18510, A0A6P1YPR7)
  4-imidazolone-5-propanoate = trans-urocanate + H2O [RHEA:13101]
Step 3 of 3: imidazolonepropionase (EC 3.5.2.7). Genes: hutI (G3A50_18495, A0A6P1YV39)
  4-imidazolone-5-propanoate + H2O = N-formimidoyl-L-glutamate [RHEA:23660]
